AGORA2 Acidaminococcus fermentans DSM 20731: Arginine and proline metabolism
Organism: Acidaminococcus fermentans DSM 20731
19 reactions and 22 genes.

- 1-Pyrroline-4-hydroxy-2-carboxylate + H2O + H+ <-> 2,5-Dioxopentanoate + Ammonium in the cytosol. 1-Pyrroline-4-hydroxy-2-carboxylate aminohydrolase (decyclizing) (EC 3.5.4.22), encoded by g.2555.peg.1997.
- N(2)-acetyl-L-ornithine + Carbamoyl phosphate -> N-Acetyl-L-citrulline + phosphate in the cytosol. N-acetylornithine carbamoyltransferase (EC 2.1.3.9), encoded by 591001.3.peg.625.
- N(2)-acetyl-L-ornithine + 2-Oxoglutarate <-> 2-acetamido-5-oxopentanoate + L-glutamate in the cytosol. acetylornithine transaminase (EC 2.6.1.11), encoded by 591001.3.807_7.peg.
- ATP + L-glutamate -> ADP + L-Glutamate 5-phosphate in the cytosol. glutamate 5-kinase (EC 2.7.2.11), encoded by 591001.3.243.peg.
- L-Glutamate 5-phosphate + H+ + NADPH -> L-Glutamate 5-semialdehyde + NADP+ + phosphate in the cytosol. glutamate-5-semialdehyde dehydrogenase (EC 1.2.1.41), no gene assigned.
- N(2)-acetyl-L-ornithine + L-glutamate <-> N-acetyl-L-glutamate(2-) + Ornithine in the cytosol. ornithine transacetylase (EC 2.3.1.35), encoded by 591001.3.peg.1574 or 591001.3.peg.1988.
- N-acetyl-L-glutamate(2-) + ATP -> N-acetyl-L-gamma-glutamyl phosphate(3-) + ADP in the cytosol. acetylglutamate kinase (EC 2.7.2.8), encoded by 591001.3.peg.623.
- Ornithine + Succinate -> H2O + N2-Succinyl-L-ornithine in the cytosol. putative succinylornthine synthesis (hypothetical reaction), no gene assigned.
- Allophanate + H2O + 3 H+ -> 2 CO2 + 2 Ammonium in the cytosol. allophanate hydrolase (EC 3.5.1.54), encoded by g.2555.peg.416 and g.2555.peg.616.
- L-arginine + H+ -> agmatinium(2+) + CO2 in the cytosol. arginine decarboxylase (EC 4.1.1.19), encoded by g.2555.peg.952 or g.2555.peg.1244.
- agmatinium(2+) + H2O -> Putrescine + Urea in the cytosol. agmatinase (EC 3.5.3.11), encoded by g.2555.peg.626.
- 2-Oxoglutarate + erythro-4-hydroxy-L-glutamate(1-) -> 4-hydroxy-2-oxoglutarate(2-) + L-glutamate in the cytosol. L-Erythro-4-Hydroxyglutamate:2-Oxoglutarate Aminotransferase (EC 2.6.1.1), encoded by g.2555.peg.1200 or g.2555.peg.1626 or g.2555.peg.220 or g.2555.peg.577 or g.2555.peg.1555.
- gamma-glutamyl-gamma-butyraldehyde + H2O + NADP+ <-> gamma-glutamyl-gamma aminobutyric acid + 2 H+ + NADPH in the cytosol. gamma-glutamyl-gamma aminobutyric acid dehydrogenase (EC 1.2.1.-), encoded by g.2555.peg.653.
- gamma-glutamyl-gamma-butyraldehyde + H2O + NAD+ <-> gamma-glutamyl-gamma aminobutyric acid + 2 H+ + NADH in the cytosol. Gamma-glutamyl-gamma aminobutyric acid dehydrogenase, NAD (EC 1.2.1.-), encoded by g.2555.peg.653.
- Glutathionylspermidine + H2O -> Reduced glutathione + Spermidine in the cytosol. Glutathionylspermidine amidase (EC 3.5.1.78), encoded by g.2555.peg.1098.
- 5-Methylthioadenosine + phosphate -> 5-Methylthio-5-deoxy-D-ribose 1-phosphate + Adenine in the cytosol. 5-Methylthioadenosine Phosphorylase (EC 2.4.2.28), encoded by g.2555.peg.475.
- NADP+ + L-proline <-> 1-Pyrroline-5-carboxylate + 2 H+ + NADPH in the cytosol. L-ProlineNADP+ 5-oxidoreductase (EC 1.5.1.2), encoded by 591001.3.peg.998.
- NAD+ + L-proline -> 1-Pyrroline-5-carboxylate + 2 H+ + NADH in the cytosol. L-ProlineNAD+ 5-Oxidoreductase (EC 1.5.1.2, 1.5.99.8), encoded by g.2555.peg.2077.
- H2O + N-succinyl-L-citrulline -> L-citrulline + H+ + Succinate in the cytosol. N-succinyl-L-citrulline desuccinylase (spontaneous), no gene assigned.

Genes: g.2555.peg.1997, 591001.3.peg.623, 591001.3.peg.625, 591001.3.807_7.peg, g.2555.peg.626, g.2555.peg.416, g.2555.peg.616, g.2555.peg.952, g.2555.peg.1244, g.2555.peg.1200, g.2555.peg.1626, g.2555.peg.220, g.2555.peg.577, g.2555.peg.1555, g.2555.peg.653, 591001.3.243.peg, g.2555.peg.1098, g.2555.peg.475, 591001.3.peg.1574, 591001.3.peg.1988, 591001.3.peg.998, g.2555.peg.2077